Pathway: Taurine and hypotaurine metabolism - Streptomyces aurantiacus
KEGG pathway sgm00430
Organism: Streptomyces aurantiacus (Prokaryotes > Bacteria > Actinomycetota > Streptomyces)
Genes are placed on KEGG's reference pathway by orthology. The organism may not use every step.
Class: Metabolism > Metabolism of other amino acids

[Phosphate acetyltransferase-acetate kinase pathway, acetyl-CoA => acetate (module M00579, complete in this genome)]
1. Acetyl-CoA <=> Acetyl phosphate. Acetyl-CoA + Orthophosphate <=> CoA + Acetyl phosphate (R00230, EC 2.3.1.8). Catalysed by phosphate acetyltransferase: pta (GCM10017557_24900).
2. Acetyl phosphate <=> Acetate. ATP + Acetate <=> ADP + Acetyl phosphate (R00315, EC 2.7.2.1). Catalysed by acetate kinase: ackA (GCM10017557_24910), ackA (GCM10017557_28260).

[Further reactions]
L-Cysteate => Taurine. L-Cysteate <=> Taurine + CO2 (R01682, EC 4.1.1.15). Catalysed by glutamate decarboxylase: GCM10017557_46400.
L-Glutamate => 2-Oxoglutarate. L-Glutamate + NAD+ + H2O <=> 2-Oxoglutarate + Ammonia + NADH + H+ (R00243, EC 1.4.1.2). Catalysed by glutamate dehydrogenase: GCM10017557_50550.
Taurine => 5-L-Glutamyl-taurine. (5-L-Glutamyl)-peptide + Taurine <=> Peptide + 5-L-Glutamyl-taurine (R01687, EC 2.3.2.2). Catalysed by gamma-glutamyltranspeptidase / glutathione hydrolase: GCM10017557_14610, GCM10017557_14700.
Taurine => Aminoacetaldehyde + Sulfite. Taurine + 2-Oxoglutarate + Oxygen <=> Sulfite + Aminoacetaldehyde + Succinate + CO2 (R05320, EC 1.14.11.17). Catalysed by taurine dioxygenase: GCM10017557_44140.
L-Alanine <=> Pyruvate. L-Alanine + NAD+ + H2O <=> Pyruvate + Ammonia + NADH + H+ (R00396, EC 1.4.1.1). Catalysed by alanine dehydrogenase: GCM10017557_64890.
3-Sulfino-L-alanine => Hypotaurine. 3-Sulfino-L-alanine <=> Hypotaurine + CO2 (R02466, EC 4.1.1.15). Catalysed by glutamate decarboxylase: GCM10017557_46400.

[Compounds on the reference map, across all species]
Pyruvate; Acetyl-CoA; L-Glutamate; 2-Oxoglutarate; Acetate; L-Alanine; Acetaldehyde; Sulfite; L-Cysteine; Acetyl phosphate; Taurine; L-Cysteate; Hypotaurine; Sulfoacetaldehyde; 3-Sulfino-L-alanine; Cysteamine; Taurocyamine; N-Phosphotaurocyamine; Taurocholate; 2-Hydroxyethanesulfonate; 5-L-Glutamyl-taurine; Aminoacetaldehyde; Sulfoacetate; Sulfoacetyl-CoA

[Modules complete in this genome]
Phosphate acetyltransferase-acetate kinase pathway, acetyl-CoA => acetate (M00579)

[Related pathways]
Cysteine and methionine metabolism; Cyanoamino acid metabolism; Glutathione metabolism; Pyruvate metabolism; Sulfur metabolism
